Organism: Brevirhabdus pacifica. Proteins placed by automatic annotation (unreviewed entries).

Sub-pathway: GMP from XMP (L-Gln route)
Step 1 of 1: GMP synthase (glutamine-hydrolyzing) (EC 6.3.5.2). Genes: guaA (BV394_01510, A0A1U7DEZ2)
  XMP + L-glutamine + ATP + H2O = GMP + L-glutamate + AMP + diphosphate + 2 H(+) [RHEA:11680]

Pathway: GMP biosynthesis (purine metabolism) in Brevirhabdus pacifica.
